A KEGG organism pathway
Organism: Pseudarthrobacter oxydans (Prokaryotes > Bacteria > Actinomycetota > Pseudarthrobacter)
Genes are placed on KEGG's reference pathway by orthology. The organism may not use every step.

[Reaction sequence 1]
1. L-Glutamyl-tRNA(Glu) => (S)-4-Amino-5-oxopentanoate. L-Glutamyl-tRNA(Glu) + NADPH + H+ <=> (S)-4-Amino-5-oxopentanoate + tRNA(Glu) + NADP+ (R04109, EC 1.2.1.70). Catalysed by glutamyl-tRNA reductase: SMD14_13570.
2. (S)-4-Amino-5-oxopentanoate => 5-Aminolevulinate. 5-Aminolevulinate <=> (S)-4-Amino-5-oxopentanoate (R02272, EC 5.4.3.8). Catalysed by glutamate-1-semialdehyde 2,1-aminomutase: hemL (SMD14_13520).
3. 5-Aminolevulinate => Porphobilinogen. 2 5-Aminolevulinate <=> Porphobilinogen + 2 H2O (R00036, EC 4.2.1.24). Catalysed by porphobilinogen synthase: hemB (SMD14_13530).
4. Porphobilinogen => Hydroxymethylbilane. 4 Porphobilinogen + H2O <=> Hydroxymethylbilane + 4 Ammonia (R00084, EC 2.5.1.61). Catalysed by hydroxymethylbilane synthase: hemC (SMD14_13540).
5. Hydroxymethylbilane => Uroporphyrinogen III. Hydroxymethylbilane <=> Uroporphyrinogen III + H2O (R03165, EC 4.2.1.75). Catalysed by uroporphyrinogen-III synthase: SMD14_06575, SMD14_13535.
6. Uroporphyrinogen III => Precorrin 2. 2 S-Adenosyl-L-methionine + Uroporphyrinogen III <=> 2 S-Adenosyl-L-homocysteine + Precorrin 2 (R03194, EC 2.1.1.107). Catalysed by uroporphyrin-III C-methyltransferase / precorrin-2 dehydrogenase / sirohydrochlorin ferrochelatase: cobA (SMD14_15165); uroporphyrin-III C-methyltransferase: cobA (SMD14_06580).
7. Precorrin 2 => Sirohydrochlorin. Precorrin 2 + NAD+ <=> Sirohydrochlorin + NADH + H+ (R03947, EC 1.3.1.76). Catalysed by uroporphyrin-III C-methyltransferase / precorrin-2 dehydrogenase / sirohydrochlorin ferrochelatase: cobA.
8. Sirohydrochlorin => Siroheme. Siroheme + 2 H+ <=> Fe2+ + Sirohydrochlorin (R02864, EC 4.99.1.4). Catalysed by uroporphyrin-III C-methyltransferase / precorrin-2 dehydrogenase / sirohydrochlorin ferrochelatase: cobA.

[Reaction sequence 2 (genes listed for only part of it)]
1. L-Glutamate => L-Glutamyl-tRNA(Glu). tRNA(Glu) + L-Glutamate + ATP <=> L-Glutamyl-tRNA(Glu) + Diphosphate + AMP (R05578, EC 6.1.1.17). Catalysed by glutamyl-tRNA synthetase: gltX (SMD14_12260), gluQRS (SMD14_19435).
2. L-Glutamyl-tRNA(Glu) => (S)-4-Amino-5-oxopentanoate. Reaction R04109 (SMD14_13570), as in step 1 of reaction sequence 1.
3. (S)-4-Amino-5-oxopentanoate => 5-Aminolevulinate. Reaction R02272 (hemL), as in step 2 of reaction sequence 1.
4. 5-Aminolevulinate => Porphobilinogen. Reaction R00036 (hemB), as in step 3 of reaction sequence 1.
5. Porphobilinogen => Hydroxymethylbilane. Reaction R00084 (hemC), as in step 4 of reaction sequence 1.
6. Hydroxymethylbilane => Uroporphyrinogen III. Reaction R03165 (SMD14_06575, SMD14_13535), as in step 5 of reaction sequence 1.
7. Uroporphyrinogen III => Coproporphyrinogen III. Uroporphyrinogen III <=> Coproporphyrinogen III + 4 CO2 (R03197, EC 4.1.1.37). Catalysed by uroporphyrinogen decarboxylase: hemE (SMD14_13565).
8. Coproporphyrinogen III => Protoporphyrinogen IX. Reaction R03220 or R06895. No gene is listed for this step.
9. Protoporphyrinogen IX => Protoporphyrin. Protoporphyrinogen IX + 3 Oxygen <=> Protoporphyrin + 3 Hydrogen peroxide (R03222, EC 1.3.3.4). Catalysed by protoporphyrinogen/coproporphyrinogen III oxidase: hemG (SMD14_13560). Alternatively: Protoporphyrinogen IX + 3 Quinone <=> Protoporphyrin + 3 Hydroquinone (R09489, EC 1.3.5.3). Catalysed by menaquinone-dependent protoporphyrinogen oxidase: SMD14_06635, SMD14_11175.
10. Protoporphyrin => Heme. Protoporphyrin + Fe2+ <=> Heme + 2 H+ (R00310, EC 4.98.1.1). Catalysed by protoporphyrin/coproporphyrin ferrochelatase: SMD14_13545.

[Reaction sequence 3 (genes listed for only part of it)]
1. L-Glutamyl-tRNA(Glu) => (S)-4-Amino-5-oxopentanoate. Reaction R04109 (SMD14_13570), as in step 1 of reaction sequence 1.
2. (S)-4-Amino-5-oxopentanoate => 5-Aminolevulinate. Reaction R02272 (hemL), as in step 2 of reaction sequence 1.
3. 5-Aminolevulinate => Porphobilinogen. Reaction R00036 (hemB), as in step 3 of reaction sequence 1.
4. Porphobilinogen => Hydroxymethylbilane. Reaction R00084 (hemC), as in step 4 of reaction sequence 1.
5. Hydroxymethylbilane => Uroporphyrinogen III. Reaction R03165 (SMD14_06575, SMD14_13535), as in step 5 of reaction sequence 1.
6. Uroporphyrinogen III => Coproporphyrinogen III. Reaction R03197 (hemE), as in step 7 of reaction sequence 2.
7. Coproporphyrinogen III => Coproporphyrin III. Coproporphyrinogen III + 3 Oxygen <=> Coproporphyrin III + 3 Hydrogen peroxide (R04178, EC 1.3.3.15). Catalysed by protoporphyrinogen/coproporphyrinogen III oxidase: hemG.
8. Coproporphyrin III => Fe-coproporphyrin III. Fe-coproporphyrin III + 2 H+ <=> Coproporphyrin III + Fe2+ (R11329, EC 4.99.1.9). Catalysed by protoporphyrin/coproporphyrin ferrochelatase: SMD14_13545.
9. Fe-coproporphyrin III => Heme. Reaction R11522. No gene is listed for this step.

[Further reactions]
Uroporphyrinogen I => Coproporphyrinogen I. Uroporphyrinogen I <=> Coproporphyrinogen I + 4 CO2 (R04972, EC 4.1.1.37). Catalysed by uroporphyrinogen decarboxylase: hemE.
Protoporphyrin => Magnesium protoporphyrin. ATP + Protoporphyrin + Magnesium cation + H2O <=> ADP + Orthophosphate + Magnesium protoporphyrin + 2 H+ (R03877, EC 6.6.1.1). Catalysed by magnesium chelatase subunit I: SMD14_09565.
Fe2+ => Fe3+. Oxygen + 4 Fe2+ + 4 H+ <=> 4 Fe3+ + 2 H2O (R00078, EC 1.16.3.1). Catalysed by bacterioferritin B: SMD14_18455.
Heme => Heme O. Heme + H2O + trans,trans-Farnesyl diphosphate <=> Heme O + Diphosphate (R07411, EC 2.5.1.141). Catalysed by heme o synthase: SMD14_09835.
Heme O => Heme A. Heme O + H2O + 2 Acceptor <=> Heme A + 2 Reduced acceptor (R07412, EC 1.17.99.9). Catalysed by heme a synthase: SMD14_09850.

The pathway described above: Porphyrin metabolism - Pseudarthrobacter oxydans
KEGG pathway pok00860
Class: Metabolism > Metabolism of cofactors and vitamins

[Modules complete in this genome]
Siroheme biosynthesis, glutamyl-tRNA => siroheme (M00846)
